Pathway: Phenylalanine metabolism - Trematomus bernacchii (emerald rockcod)
KEGG pathway tben00360
Organism: Trematomus bernacchii (emerald rockcod) (Eukaryotes > Animals > Fishes > other Teleostei)
Derived from the reference map by orthology, which does not show that the pathway is active here.
Class: Metabolism > Amino acid metabolism

## Reactions
- Phenylpyruvate <=> L-Phenylalanine. L-Phenylalanine + 2-Oxoglutarate <=> Phenylpyruvate + L-Glutamate (R00694, EC 2.6.1.1, 2.6.1.5). Catalysed by tyrosine aminotransferase: tat (117484409); aspartate aminotransferase, cytoplasmic: 117482080, got1l1 (117496886), got1 (117499511); aspartate aminotransferase, mitochondrial: got2b (117471494).
- Phenylpyruvate => 2-Hydroxyphenylacetate. Phenylpyruvate + Oxygen <=> 2-Hydroxyphenylacetate + CO2 (R01372, EC 1.13.11.27). Catalysed by 4-hydroxyphenylpyruvate dioxygenase: hpda (117468511), hpdb (117472722).
- Phenylacetaldehyde <=> Phenylacetic acid. Phenylacetaldehyde + NAD+ + H2O <=> Phenylacetic acid + NADH + H+ (R02536, EC 1.2.1.5). Catalysed by aldehyde dehydrogenase (NAD(P)+): aldh3b1 (117469275), aldh3b4 (117475974).
- Phenylacetaldehyde <=> Phenylacetic acid. Phenylacetaldehyde + NADP+ + H2O <=> Phenylacetic acid + NADPH + H+ (R02537, EC 1.2.1.5). Catalysed by aldehyde dehydrogenase (NAD(P)+): aldh3b1, aldh3b4.
- Phenylpyruvate <=> 2-Hydroxy-3-phenylpropenoate (R01378, EC 5.3.2.1). Catalysed by phenylpyruvate tautomerase: mif (117487326).
- L-Phenylalanine => Phenylpyruvate. L-Phenylalanine + H2O + Oxygen <=> Phenylpyruvate + Ammonia + Hydrogen peroxide (R00689, EC 1.4.3.2). Catalysed by L-amino-acid oxidase: il4i1 (117468930), 117469869, 117486838.
- L-Phenylalanine => Phenethylamine. L-Phenylalanine <=> Phenethylamine + CO2 (R00699, EC 4.1.1.28). Catalysed by aromatic-L-amino-acid/L-tryptophan decarboxylase: 117480093, 117480719, 117480720.
- Phenethylamine <=> Phenylacetaldehyde. Phenethylamine + Oxygen + H2O <=> Phenylacetaldehyde + Ammonia + Hydrogen peroxide (R02613, EC 1.4.3.21, 1.4.3.4). Catalysed by monoamine oxidase: maoa (117476977), si:ch211-127i16.2 (117478911); primary-amine oxidase: 117469199, 117469300.
- L-Phenylalanine => L-Tyrosine. Tetrahydrobiopterin + L-Phenylalanine + Oxygen <=> Dihydrobiopterin + L-Tyrosine + H2O (R01795, EC 1.14.16.1). Catalysed by phenylalanine-4-hydroxylase: pah (117485069).
